L-tryptophan biosynthesis in Rahnella woolbedingensis

Class: Amino-acid biosynthesis. Proteins placed by automatic annotation (unreviewed entries).

Sub-pathway: L-tryptophan from chorismate
Step 1 of 5: anthranilate synthase (EC 4.1.3.27). Genes: D6C13_00735 (A0A419NFB1)
  chorismate + L-glutamine = anthranilate + pyruvate + L-glutamate + H(+) [RHEA:21732]
Step 2 of 5: anthranilate phosphoribosyltransferase (EC 2.4.2.18). Genes: trpD (D6C13_00725, A0A419NFC0)
  N-(5-phospho-beta-D-ribosyl)anthranilate + diphosphate = 5-phospho-alpha-D-ribose 1-diphosphate + anthranilate [RHEA:11768]
Step 4 of 5: indole-3-glycerol-phosphate synthase (EC 4.1.1.48); phosphoribosylanthranilate isomerase (EC 5.3.1.24). Genes: trpF (D6C13_00720, A0A419NF98)
  1-(2-carboxyphenylamino)-1-deoxy-D-ribulose 5-phosphate + H(+) = (1S,2R)-1-C-(indol-3-yl)glycerol 3-phosphate + CO2 + H2O [RHEA:23476]
  N-(5-phospho-beta-D-ribosyl)anthranilate = 1-(2-carboxyphenylamino)-1-deoxy-D-ribulose 5-phosphate [RHEA:21540]
Step 5 of 5: tryptophan synthase (EC 4.2.1.20). Genes: trpA (D6C13_00710, A0A419NF38), trpB (D6C13_00715, A0A419NF91)
  (1S,2R)-1-C-(indol-3-yl)glycerol 3-phosphate + L-serine = D-glyceraldehyde 3-phosphate + L-tryptophan + H2O [RHEA:10532]
